# Galactose metabolism - Arcobacter suis
KEGG pathway asui00052
Organism: Arcobacter suis (Prokaryotes > Bacteria > Campylobacterota > Arcobacter)
Genes are placed on KEGG's reference pathway by orthology. The organism may not use every step.
Class: Metabolism > Carbohydrate metabolism

## Reactions
  D-Glucose 1-phosphate <=> UDP-glucose. UTP + D-Glucose 1-phosphate <=> Diphosphate + UDP-glucose (R00289, EC 2.7.7.9). Catalysed by UTP--glucose-1-phosphate uridylyltransferase: galU (ASUIS_1735).
  D-Glucose 1-phosphate <=> alpha-D-Glucose 6-phosphate (R00959, EC 5.4.2.2). Catalysed by phosphoglucomutase: pgmA (ASUIS_0178); phosphomannomutase / phosphoglucomutase: ASUIS_2025.
